Oxidoreductases: oxidizing metal ions (EC 1.16) in the metabolic network maranas_iMA945 of Salmonella typhimurium (strain LT2 / SGSC1412 / ATCC 700720)

- Cuprous Oxidase (Cu+1) (CU1Opp): 4 H(+) + 4 Cu(+) + O2 => 4 Cu(2+) + 2 H2O [periplasmic space]. Genes: cueO. EC 1.16.3.4
- Ferroxidase (FEROpp): 4 Fe(2+) + 4 H(+) + O2 => 4 Fe(3+) + 2 H2O [periplasmic space]. Genes: cueO. EC 1.16.3.1
